Tetrahydrofolate interconversion in Pseudarthrobacter psychrotolerans

Class: One-carbon metabolism. Proteins placed by automatic annotation (unreviewed entries).

Member: glycine hydroxymethyltransferase (EC 2.1.2.1). Genes: glyA (GU243_11270, A0A6P1NN83), glyA (GU243_22245, A0A6P1NNI9), glyA (GU243_15230, A0A6P1NQI2)
  (6R)-5,10-methylene-5,6,7,8-tetrahydrofolate + glycine + H2O = (6S)-5,6,7,8-tetrahydrofolate + L-serine [RHEA:15481]
Member: methylenetetrahydrofolate reductase (NADH) (EC 1.5.1.54); methylenetetrahydrofolate reductase [NAD(P)H] (EC 1.5.1.20). Genes: GU243_05755 (A0A6P1NIE4), GU243_11255 (A0A6P1NNW8)
  (6S)-5-methyl-5,6,7,8-tetrahydrofolate + NAD(+) = (6R)-5,10-methylene-5,6,7,8-tetrahydrofolate + NADH + H(+) [RHEA:19821]
Member: methylenetetrahydrofolate dehydrogenase (NADP(+)) (EC 1.5.1.5); methenyltetrahydrofolate cyclohydrolase (EC 3.5.4.9). Genes: folD (GU243_22250, A0A6P1NVR4)
  (6R)-5,10-methylene-5,6,7,8-tetrahydrofolate + NADP(+) = (6R)-5,10-methenyltetrahydrofolate + NADPH [RHEA:22812]
  (6R)-5,10-methenyltetrahydrofolate + H2O = (6R)-10-formyltetrahydrofolate + H(+) [RHEA:23700]
